D-Alanine metabolism in unclassified Lachnoclostridium (metagenomic species pangenome msp_1048)
Subsystem of Gut microbiome atlas model msp_1048, a genome-scale metabolic model of unclassified Lachnoclostridium (metagenomic species pangenome msp_1048). It holds 3 reactions.
The model file names no subsystems; reactions are grouped by the subsystem or pathway that their identifiers have in BiGG, VMH, KEGG or MetaCyc, so a group may be only a fragment of its pathway.

1. L-Alanine racemase, EC 5.1.1.1
   L-Alanine ⇌ D-Alanine  (cytosol)

2. D-Alanine:2-oxoglutarate aminotransferase, EC 2.6.1.21
   2-Oxoglutarate + D-Alanine ⇌ Pyruvate + D-Glutamate  (cytosol)

3. D-AlanineD-Alanine ligase (ADP-forming), EC 6.3.2.4
   ATP + 2 D-Alanine → ADP + Phosphate + H+ + Ala-Ala  (cytosol)